A KEGG organism pathway
Organism: Coprococcus sp. ART55/1 (Prokaryotes > Bacteria > Clostridia > Coprococcus)
Projected from a reference pathway through KEGG orthologs, so not all of it need apply to this organism.

Genes
CCU_18170: protein translocase subunit secF/protein translocase subunit secD [K12257]
CCU_05950: protein translocase subunit secE/sec61 gamma [K03073]
CCU_27510: protein translocase, SecG subunit [K03075]
CCU_10380: protein translocase subunit secY/sec61 alpha [K03076]
CCU_00330: protein translocase subunit yajC [K03210]
CCU_11330: protein translocase subunit secA [K03070; EC 7.4.2.8]
CCU_25080: signal recognition particle protein [K03106; EC 3.6.5.4]

This pathway is Bacterial secretion system - Coprococcus sp. ART55/1.
KEGG pathway coo03070
Class: Environmental Information Processing > Membrane transport
